MapMan bin: Protein biosynthesis > aminoacyl-tRNA synthetase activities > arginine-tRNA ligase
Species: Aegilops tauschii
Database: MapMan bin assignment (PLAZA 5.0)
Identifier: 17.2.2
Parent bin: Protein biosynthesis > aminoacyl-tRNA synthetase activities

Genes assigned to this bin (1):
- AET1Gv20274400
